Organism: Dioscorea dumetorum
Source: MapMan bin assignment (PLAZA 5.0)

Genes assigned to this bin (14):
DDU049G0363 DDU049G0513 DDU123G0027 DDU217G0009 DDU274G0172 DDU274G0250 DDU344G0008 DDU344G0013 DDU496G0023 DDU550G0478 DDU550G0814 DDU550G0842 DDU689G0377 DDU739G0528

MapMan bin: Cell wall organisation > hemicellulose > heteromannan > biosynthesis > mannan synthase activities > mannan synthase (CSLA)
Identifier: 21.2.3.1.1.1
Parent bin: Cell wall organisation > hemicellulose > heteromannan > biosynthesis > mannan synthase activities
